EMBL GEMs Clostridium homopropionicum DSM 5847: Energy Metabolism
Organism: Clostridium homopropionicum DSM 5847
5 reactions and 11 genes.
The model file names no subsystems; reactions are grouped by the subsystem or pathway that their identifiers have in BiGG, VMH, KEGG or MetaCyc, so a group may be only a fragment of its pathway.

- 3 H+ + NADH + Ferredoxin (reduced form 4:2) => 2 H2 + NAD+ + Ferredoxin (oxidized form 4:2) in the cytosol. Ferredoxin NADH linked hydrogenase, encoded by WP_052220387.1 and WP_052220388.1 and WP_052220389.1.
- 2 H2 + NADP+ + Ferredoxin (oxidized form 4:2) <=> 3 H+ + NADPH + Ferredoxin (reduced form 4:2) in the cytosol. Ferredoxin NADPH linked hydrogenase, encoded by WP_052220387.1 and WP_052220388.1 and WP_052220389.1.
- FADH2 + 2 NAD+ + Ferredoxin (reduced form 4:2) <=> FAD + 2 NADH + Ferredoxin (oxidized form 4:2) in the cytosol. NAD:FAD oxidoreductase, encoded by (WP_052220620.1 and WP_052222654.1) or (WP_052221365.1 and WP_052222655.1) or (WP_052222654.1 and WP_052222655.1).
- NADH + 2 Rubredoxin oxidized => H+ + NAD+ + 2 Rubredoxin reduced in the cytosol. Rubredoxin oxidoreductase, encoded by (WP_052221559.1 and WP_052222344.1) or (WP_052222344.1 and WP_074782680.1).
- 4 H+ + O2 + 4 Rubredoxin reduced => 2 H2O + 4 Rubredoxin oxidized in the cytosol. Rubredoxin oxygen reductase, encoded by (WP_052219645.1 and WP_052221559.1) or (WP_052219645.1 and WP_074782680.1).